Organism: Formosa agariphila KMM 3901. Proteins placed by automatic annotation (unreviewed entries).

Sub-pathway: lipid IV(A) from (3R)-3-hydroxytetradecanoyl-[acyl-carrier-protein] and UDP-N-acetyl-alpha-D-glucosamine
Step 2 of 6: UDP-3-O-acyl-N-acetylglucosamine deacetylase (EC 3.5.1.108); 3-hydroxyacyl-[acyl-carrier-protein] dehydratase (EC 4.2.1.59). Genes: lpxC (BN863_14680, T2KK80)
  a UDP-3-O-[(3R)-3-hydroxyacyl]-N-acetyl-alpha-D-glucosamine + H2O = a UDP-3-O-[(3R)-3-hydroxyacyl]-alpha-D-glucosamine + acetate [RHEA:67816]
  a (3R)-hydroxyacyl-[ACP] = a (2E)-enoyl-[ACP] + H2O [RHEA:13097]
Step 6 of 6: tetraacyldisaccharide 4'-kinase (EC 2.7.1.130). Genes: lpxK (BN863_5120, T2KJQ3)
  a lipid A disaccharide + ATP = a lipid IVA + ADP + H(+) [RHEA:67840]

Pathway: lipid IV(A) biosynthesis (glycolipid biosynthesis) in Formosa agariphila KMM 3901.
